Spermidine biosynthesis in Pseudogulbenkiania subflava DSM 22618

Class: Amine and polyamine biosynthesis. Proteins placed by automatic annotation (unreviewed entries).

Sub-pathway: spermidine from putrescine
Step 1 of 1: spermidine synthase (EC 2.5.1.16). Genes: speE (SAMN02745746_03854, A0A1Y6CFW0)
  S-adenosyl 3-(methylsulfanyl)propylamine + putrescine = S-methyl-5'-thioadenosine + spermidine + H(+) [RHEA:12721]
